2-deoxy-D-ribose 1-phosphate degradation in Gracilibacillus halotolerans

Class: Carbohydrate degradation. Proteins placed by automatic annotation (unreviewed entries).

Sub-pathway: D-glyceraldehyde 3-phosphate and acetaldehyde from 2-deoxy-alpha-D-ribose 1-phosphate
Step 2 of 2: deoxyribose-phosphate aldolase (EC 4.1.2.4). Genes: deoC (GGQ92_000598, A0A841RGR6)
  2-deoxy-D-ribose 5-phosphate = D-glyceraldehyde 3-phosphate + acetaldehyde [RHEA:12821]
